Target: Eif4ebp3
Organism: Mus musculus (translated from human by orthology)
Identifier: Q80VV3
Protein name: Eukaryotic translation initiation factor 4E-binding protein 3

Regulation collected from pathway and interaction resources:
1. Mtor (Serine/threonine-protein kinase mTOR) activates (majority of sources) or inhibits Eif4ebp3 [SIGNOR, SPIKE; PMID 14967450, 16288292]
2. E2f4 (Transcription factor E2F4) regulates transcription of Eif4ebp3 [HTRIdb; PMID 17531812]
3. Binding partners, no direction known: Eif4e2 [HINT, HPRD, SPIKE; PMID 33961781, 16189514]